Protein lipoylation via exogenous pathway in Zygosaccharomyces rouxii

Class: Protein modification. Proteins placed by automatic annotation (unreviewed entries).

Other members. Genes: ZYRO0B08932g (C5DRJ5)
